A KEGG organism pathway
Organism: Kineothrix sedimenti (Prokaryotes > Bacteria > Clostridia > Kineothrix)
Genes are placed on KEGG's reference pathway by orthology. The organism may not use every step.
Only part of this genome's gene assignments is listed here.

## Genes
- atpF (V6984_00150): F-type H+-transporting ATPase subunit b [K02109]
- atpF (V6984_02540): F-type H+-transporting ATPase subunit b [K02109]
- atpE (V6984_00145): F-type H+-transporting ATPase subunit c [K02110]
- atpE (V6984_02535): F-type H+-transporting ATPase subunit c [K02110]
- atpA (V6984_00160): F-type H+/Na+-transporting ATPase subunit alpha [K02111; EC 7.1.2.2, 7.2.2.1]
- atpA (V6984_02550): F-type H+/Na+-transporting ATPase subunit alpha [K02111; EC 7.1.2.2, 7.2.2.1]
- atpD (V6984_00170): F-type H+/Na+-transporting ATPase subunit beta [K02112; EC 7.1.2.2, 7.2.2.1]
- atpD (V6984_02560): F-type H+/Na+-transporting ATPase subunit beta [K02112; EC 7.1.2.2, 7.2.2.1]
- atpH (V6984_00155): F-type H+-transporting ATPase subunit delta [K02113]
- atpH (V6984_02545): F-type H+-transporting ATPase subunit delta [K02113]
- atpC (V6984_00175): F-type H+-transporting ATPase subunit epsilon [K02114]
- atpC (V6984_02565): F-type H+-transporting ATPase subunit epsilon [K02114]
- atpG (V6984_00165): F-type H+-transporting ATPase subunit gamma [K02115]
- atpG (V6984_02555): F-type H+-transporting ATPase subunit gamma [K02115]

Name of this pathway: Oxidative phosphorylation - Kineothrix sedimenti
KEGG pathway ksi00190
Class: Metabolism > Energy metabolism

## Modules complete in this genome
- F-type ATPase, prokaryotes and chloroplasts (M00157)
